Reactions with no subsystem in Polaribacter atrinae KACC 17473
Subsystem of EMBL GEMs Polaribacter atrinae KACC 17473, a genome-scale metabolic model of Polaribacter atrinae KACC 17473. It holds 20 reactions and 17 genes.

1. Arsenate reductase (thioredoxin), EC 1.20.4.4
   Arsenate + Reduced thioredoxin -> Arsenite + H2O + Oxidized thioredoxin  (cytosol)
   Genes: WP_068449879.1

2. Oxygen Independent coproporphyrinogen-III oxidase
   2 S-Adenosyl-L-methionine + Coproporphyrinogen III + 2 Nicotinamide adenine dinucleotide phosphate - reduced + 2 Ferredoxin (oxidized form 4:2) -> 2 CO2 + 2 5'-Deoxyadenosine + 2 H+ + 2 L-Methionine + 2 Nicotinamide adenine dinucleotide phosphate + Protoporphyrinogen IX + 2 Ferredoxin (reduced form 4:2)  (cytosol)
   Genes: WP_068449522.1

3. Biomass reaction
   0.000215957 10-Formyltetrahydrofolate + 0.497466 L-Alanine + 0.000215957 S-Adenosyl-L-methionine + 0.286451 L-Arginine + 0.233442 L-Asparagine + 0.233442 L-Aspartate + 52.4155 ATP + 0.00504062 Calcium + 0.00504062 Chloride + 0.000557809 Coenzyme A + 9.68419e-05 Co2+ + 0.129292 CTP + 0.000686609 Cu2+ + 0.0886878 L-Cysteine + 0.0253397 DATP + 0.0261638 DCTP + 0.0261638 DGTP + 0.0253397 DTTP + 0.000215957 Flavin adenine dinucleotide oxidized + 0.00650293 Fe2+ + 0.00756142 Fe3+ + 0.254849 L-Glutamine + 0.254849 L-Glutamate + 0.59329 Glycine + 0.208303 GTP + 47.0666 H2O + 0.0917461 L-Histidine + 0.281354 L-Isoleucine + 0.189029 Potassium + 0.436303 L-Leucine + 0.332324 L-Lysine + 0.148832 L-Methionine + 0.00840103 Magnesium + 0.000215957 5,10-Methylenetetrahydrofolate + 0.000669178 Mn2+ + 9.68419e-05 Menaquinol 8 + 0.00177318 Nicotinamide adenine dinucleotide + 0.000432883 Nicotinamide adenine dinucleotide phosphate + 0.179414 L-Phenylalanine + 0.214074 L-Proline + 0.000215957 Pyridoxal 5'-phosphate + 0.000215957 Riboflavin + 0.208977 L-Serine + 0.004201 Sulfate + 0.000215957 5,6,7,8-Tetrahydrofolate + 0.000215957 Thiamine diphosphate + 0.245675 L-Threonine + 0.0550478 L-Tryptophan + 0.133541 L-Tyrosine + 0.0968419 Undecaprenyl-diphospho-N-acetylmuramoyl-(N-acetylglucosamine)-L-ala-D-glu-meso-2,6-diaminopimeloyl-D-ala-D-ala + 0.139553 UTP + 0.409798 L-Valine + 0.000330231 Zinc -> 52.2462 ADP + 52.2462 H+ + 52.242 Phosphate + 0.749462 Diphosphate  (cytosol)

4. CYSS2, EC 2.5.1.47
   O-Acetyl-L-serine + Thiosulfate -> Acetate + S-Sulfo-L-cysteine  (cytosol)
   Genes: WP_068450319.1

5. SCYSSL
   2 Reduced glutathione + S-Sulfo-L-cysteine <-> L-Cysteine + Oxidized glutathione + H+ + Sulfite  (cytosol)

6. Cysteine transaminase irreversible, EC 2.6.1.3
   L-Glutamate + Mercaptopyruvate -> 2-Oxoglutarate + L-Cysteine  (cytosol)
   Genes: WP_068449763.1

7. 3 hydroxyacyl CoA dehydratase  3 hydroxydodecanoyl CoA
   (S)-3-Hydroxydodecanoyl-CoA <-> H2O + Trans Dodec 2 enoyl CoA  (cytosol)
   Genes: WP_068448706.1 or WP_068449167.1

8. 3 hydroxyacyl CoA dehydrogenase  acetoacetyl CoA
   Acetoacetyl-CoA + H+ + Nicotinamide adenine dinucleotide - reduced <-> Nicotinamide adenine dinucleotide + S 3 Hydroxybutyryl CoA  (cytosol)
   Genes: WP_068450539.1 or WP_068451800.1

9. 3 hydroxyacyl CoA dehydratase  3 hydroxybutanoyl CoA
   S 3 Hydroxybutyryl CoA <-> Crotonoyl-CoA + H2O  (cytosol)
   Genes: WP_068448706.1 or WP_068449167.1

10. Hydroxymethylglutaryl CoA synthase (ir), EC 2.3.3.10
   Acetoacetyl-CoA + Acetyl-CoA + H2O -> Coenzyme A + H+ + Hydroxymethylglutaryl CoA  (cytosol)

11. Hydroxymethylglutaryl CoA reductase (ir), EC 1.1.1.34
   2 H+ + 2 Nicotinamide adenine dinucleotide phosphate - reduced + Hydroxymethylglutaryl CoA -> Coenzyme A + 2 Nicotinamide adenine dinucleotide phosphate + R Mevalonate  (cytosol)
   Genes: WP_068449492.1

12. IMP cyclohydrolase, EC 3.5.4.10
   5-Formamido-1-(5-phospho-D-ribosyl)imidazole-4-carboxamide -> H2O + IMP  (cytosol)
   Genes: WP_068449441.1

13. Acetohydroxy acid isomeroreductase, EC 1.1.1.86
   (S)-2-Acetolactate + H+ + Nicotinamide adenine dinucleotide phosphate - reduced -> (R)-2,3-Dihydroxy-3-methylbutanoate + Nicotinamide adenine dinucleotide phosphate  (cytosol)
   Genes: WP_068449578.1

14. Nicotinate phosphoribosyltransferase
   Nicotinate D-ribonucleotide + Diphosphate <-> H+ + Nicotinate + 5-Phospho-alpha-D-ribose 1-diphosphate  (cytosol)
   Genes: WP_068447184.1

15. Phosphoglycerate kinase
   3-Phospho-D-glyceroyl phosphate + ADP <-> 3-Phospho-D-glycerate + ATP  (cytosol)
   Genes: WP_068449175.1

16. Phosphoglycerate mutase, EC 5.4.2.12
   3-Phospho-D-glycerate <-> D-Glycerate 2-phosphate  (cytosol)
   Genes: WP_068446925.1

17. PPGKr, EC 3.1.3.9
   D-Glucose 6-phosphate + H2O -> D-Glucose + Phosphate  (cytosol)
   Genes: WP_068452605.1

18. Cystathionine g lyase
   H2O + L Cystathionine -> 2-Oxobutanoate + L-Cysteine + Ammonium  (cytosol)
   Genes: WP_068447054.1

19. Cystathionine b lyase
   H2O + L Cystathionine -> L-Homocysteine + Ammonium + Pyruvate  (cytosol)
   Genes: WP_068451818.1

20. Cystathionine b synthase
   L-Homocysteine + L-Serine -> H2O + L Cystathionine  (cytosol)

Genes: WP_068449879.1, WP_068449522.1, WP_068450319.1, WP_068449763.1, WP_068447054.1, WP_068451818.1, WP_068448706.1, WP_068449167.1, WP_068450539.1, WP_068451800.1, WP_068449492.1, WP_068449441.1, WP_068449578.1, WP_068447184.1, WP_068449175.1, WP_068446925.1, WP_068452605.1